3-deoxy-D-manno-octulosonate biosynthesis in Hydrogenispora ethanolica

Class: Carbohydrate biosynthesis. Proteins placed by automatic annotation (unreviewed entries).

Sub-pathway: 3-deoxy-D-manno-octulosonate from D-ribulose 5-phosphate
Step 2 of 3: 3-deoxy-8-phosphooctulonate synthase (EC 2.5.1.55). Genes: kdsA (EDC14_101889, A0A4R1RGF9)
  D-arabinose 5-phosphate + phosphoenolpyruvate + H2O = 3-deoxy-alpha-D-manno-2-octulosonate-8-phosphate + phosphate [RHEA:14053]
